Type VIII secretion system in Alteromonas macleodii ATCC 27126

Genome GCF_000172635.2 (Gammaproteobacteria); 2 of 4 orthologous groups present.

- CsgE, Type VIII secretion (curli biogenesis) periplasmic component CsgE (COG6060): MASE_RS15585 (WP_014950700.1, 130 aa)
- CsgF, Type VIII secretion (curli biogenesis) assembly factor CsgF (COG6061): MASE_RS15580 (WP_014950699.1, 149 aa)
Not found in this genome: CsgA (COG6058), CsgC (COG6059)
